Organism: Zoysia japonica ssp. nagirizaki
Source: MapMan bin assignment (PLAZA 5.0)

Genes assigned to this bin (9):
Zjn_sc00043.1.g03900.1.sm.mkhc, Zjn_sc00037.1.g02300.1.sm.mkhc, Zjn_sc00063.1.g03070.1.sm.mkhc, Zjn_sc00023.1.g03590.1.am.mkhc, Zjn_sc00012.1.g02300.1.sm.mkhc, Zjn_sc00026.1.g01150.1.am.mkhc, Zjn_sc00027.1.g02380.1.am.mkhc, Zjn_sc00112.1.g00550.1.sm.mkhc, Zjn_sc00031.1.g02240.1.sm.mkhc

MapMan bin: RNA biosynthesis > transcriptional regulation > transcriptional co-activator (BET/GTE)
Identifier: 15.5.52
Parent bin: RNA biosynthesis > transcriptional regulation
